Pathway: Carbon fixation pathways in prokaryotes - Allocoleopsis franciscana
KEGG pathway mic00720
Organism: Allocoleopsis franciscana (Prokaryotes > Bacteria > Cyanobacteriota > Allocoleopsis)
Genes are placed on KEGG's reference pathway by orthology. The organism may not use every step.
Class: Metabolism > Energy metabolism

Carbon fixation is an important pathway for autotrophs living in various environments. Plants and cyanobacteria fix CO2 as organic compounds using solar energy mainly by the reductive pentose phosphate cycle (also called Calvin cycle, Calvin-Benson cycle, or Calvin-Benson-Bassham cycle). There are, at least, five additional carbon fixation pathways known to exist in autotrophic bacteria and archaea, which differ in reducing compounds, energy source, and oxygen sensitivity of enzymes. (i) The reductive citric acid cycle (Arnon-Buchanan cycle) is found in microaerophiles and anaerobes, such as green sulfur bacteria. In one complete turn of this cycle, four molecules of CO2 are fixed by the enzymes that are sensitive to oxygen, resulting in the production of one molecule of oxaloacetate, which is itself an intermediate of the cycle. (ii) The reductive acetyl-CoA pathway (Wood-Ljungdahl pathway) is found in strictly anaerobic bacteria and archaea (Proteobacteria, Planctomycetes, Spirochaetes, and Euryarchaeota), some of which are methane-forming. A bifunctional enzyme, carbon monoxide dehydrogenase/acetyl-CoA synthase, catalyzes the reactions from CO2 to CO and from CO2 to a methyl group, and then to generate acetyl-CoA. (iii) The 3-hydroxypropionate bicycle is found in some green non-sulphur bacteria of the family Chloroflexaceae. In one complete turn of this bicycle, three molecules of bicarbonate are converted into one molecule of pyruvate. In addition, this bicycle provides the secondary benefit of useful intermediates for biosynthesis: acetyl-CoA, glyoxylate, and succinyl-CoA. (iv) The hydroxypropionate-hydroxybutyrate cycle is found in aerobic Crenarchaeota, Acidianus, Metallosphaera, and Sulfolobales. Some of the intermediates and the carboxylation reactions are the same as in the 3-hydroxypropionate bicycle. One complete turn of this cycle generates two molecules of acetyl-CoA, one of which is reutilized in the the cycle and the other is removed for cell material biosynthesis. (v) The dicarboxylate-hydroxybutyrate cycle was named after its intermediates: succinate (a kind of dicarboxylate) and hydroxybutyrate. This cycle has been found only in Ignicoccus hospitals, a strictly anaerobic hyperthermophilic archaea. Recent genome study suggests that this cycle may exist in Desulfurococcales (to which Ignicoccus belongs) and Thermoproteales (a taxon close to the origin of archaea). The first half of the cycle, from acetyl-CoA to succinate-CoA, corresponds to the reductive citric acid cycle and the latter half of the cycle, from succinate-CoA to two molecules of acetyl-CoA, corresponds to the hydroxypropionate-hydroxybutyrate cycle.

Reductive citrate cycle (Arnon-Buchanan cycle) (module M00173, partly present):
Step 1: Acetyl-CoA => Pyruvate. 2 Reduced ferredoxin + Acetyl-CoA + CO2 + 2 H+ <=> 2 Oxidized ferredoxin + Pyruvate + CoA (R01196, EC 1.2.7.1). Catalysed by pyruvate-ferredoxin/flavodoxin oxidoreductase: Mic7113_3074. Alternatively: Pyruvate + CoA + Oxidized flavodoxin <=> Acetyl-CoA + CO2 + Reduced flavodoxin (R10866, EC 1.2.8.1). Catalysed by pyruvate-ferredoxin/flavodoxin oxidoreductase: Mic7113_3074.
Step 2: Pyruvate => Phosphoenolpyruvate. ATP + Pyruvate + H2O <=> AMP + Phosphoenolpyruvate + Orthophosphate (R00199, EC 2.7.9.2). Catalysed by pyruvate, water dikinase: Mic7113_4781, Mic7113_4768, Mic7113_1463, Mic7113_2003.
Step 3: Phosphoenolpyruvate => Oxaloacetate. Orthophosphate + Oxaloacetate <=> H2O + Phosphoenolpyruvate + CO2 (R00345, EC 4.1.1.31). Catalysed by phosphoenolpyruvate carboxylase: Mic7113_4767.
Step 4: Oxaloacetate => (S)-Malate. (S)-Malate + NAD+ <=> Oxaloacetate + NADH + H+ (R00342, EC 1.1.1.37). Catalysed by malate dehydrogenase: Mic7113_3876.
Step 5: (S)-Malate <=> Fumarate. Reaction R01082. No gene is listed for this step.
Step 6: Fumarate <=> Succinate. Quinone + Succinate <=> Hydroquinone + Fumarate (R02164, EC 1.3.5.1). Catalysed by succinate dehydrogenase flavoprotein subunit: Mic7113_2670; succinate dehydrogenase iron-sulfur subunit: Mic7113_1925; succinate dehydrogenase cytochrome b subunit: Mic7113_4123.
Step 7: Succinate => Succinyl-CoA. ATP + Succinate + CoA <=> ADP + Orthophosphate + Succinyl-CoA (R00405, EC 6.2.1.5). Catalysed by succinyl-CoA synthetase alpha subunit: Mic7113_3963; succinyl-CoA synthetase beta subunit: Mic7113_3964.
Step 8: Succinyl-CoA => 2-Oxoglutarate. Reaction R01197. No gene is listed for this step.
Step 9: 2-Oxoglutarate => Isocitrate. Isocitrate + NADP+ <=> 2-Oxoglutarate + CO2 + NADPH + H+ (R00267, EC 1.1.1.42). Catalysed by isocitrate dehydrogenase: Mic7113_4871.
Step 10: Isocitrate => cis-Aconitate. Isocitrate <=> cis-Aconitate + H2O (R01900, EC 4.2.1.3). Catalysed by aconitate hydratase 2 / 2-methylisocitrate dehydratase: Mic7113_4730.
Step 11: cis-Aconitate => Citrate. Citrate <=> cis-Aconitate + H2O (R01325, EC 4.2.1.3). Catalysed by aconitate hydratase 2 / 2-methylisocitrate dehydratase: Mic7113_4730.
Step 12: Citrate => (3S)-Citryl-CoA. Reaction R01322. No gene is listed for this step.
Step 13: (3S)-Citryl-CoA => Oxaloacetate + Acetyl-CoA. Reaction R00354. No gene is listed for this step.

Further reactions:
* Acetyl-CoA => Malonyl-CoA. ATP + Acetyl-CoA + HCO3- <=> ADP + Orthophosphate + Malonyl-CoA (R00742, EC 6.4.1.2). Catalysed by acetyl-CoA carboxylase, biotin carboxylase subunit: Mic7113_1917; acetyl-CoA carboxylase carboxyl transferase subunit alpha: Mic7113_4538; acetyl-CoA carboxylase carboxyl transferase subunit beta: Mic7113_3724; acetyl-CoA carboxylase biotin carboxyl carrier protein: Mic7113_2097.
* 10-Formyltetrahydrofolate => 5,10-Methenyltetrahydrofolate. 5,10-Methenyltetrahydrofolate + H2O <=> 10-Formyltetrahydrofolate + H+ (R01655, EC 3.5.4.9). Catalysed by methylenetetrahydrofolate dehydrogenase (NADP+) / methenyltetrahydrofolate cyclohydrolase: Mic7113_3198.
* 5,10-Methenyltetrahydrofolate => 5,10-Methylenetetrahydrofolate. 5,10-Methylenetetrahydrofolate + NADP+ <=> 5,10-Methenyltetrahydrofolate + NADPH (R01220, EC 1.5.1.5). Catalysed by methylenetetrahydrofolate dehydrogenase (NADP+) / methenyltetrahydrofolate cyclohydrolase: Mic7113_3198.
* 5,10-Methylenetetrahydrofolate => 5-Methyltetrahydrofolate. 5-Methyltetrahydrofolate + NAD+ <=> 5,10-Methylenetetrahydrofolate + NADH + H+ (R07168, EC 1.5.1.54). Catalysed by methylenetetrahydrofolate reductase (NADH): Mic7113_0328.
* Acetyl phosphate <=> Acetate. ATP + Acetate <=> ADP + Acetyl phosphate (R00315, EC 2.7.2.1). Catalysed by acetate kinase: Mic7113_0149.
* Acetate => Acetyl-CoA. ATP + Acetate + CoA <=> AMP + Diphosphate + Acetyl-CoA (R00235, EC 6.2.1.1). Catalysed by acetyl-CoA synthetase: Mic7113_1937.
